One subsystem of Gut microbiome atlas model msp_1082, a genome-scale metabolic model of unclassified Clostridiales 1 (metagenomic species pangenome msp_1082): 11 reactions.
The model file names no subsystems; reactions are grouped by the subsystem or pathway that their identifiers have in BiGG, VMH, KEGG or MetaCyc, so a group may be only a fragment of its pathway.

reaction | equation | compartment | EC | gene rule | PMID
L-Tyrosine:2-oxoglutarate aminotransferase | 2-Oxoglutarate + L-Tyrosine ⇌ L-Glutamate + p-hydroxyphenylpyruvate | cytosol | 2.6.1.1, 2.6.1.1, 2.6.1.9, 2.6.1.5, 2.6.1.57, 2.6.1.9 | - | -
Chorismate hydroxymutase | Chorismate ⇌ Isochorismate | cytosol | 5.4.4.2, 5.4.99.6 | - | -
2-succinyl-5-enolpyruvyl-6-hydroxy-3-cyclohexene-1-carboxylate | 2-Oxoglutarate + H+ + Isochorismate → CO2 + 2-Succinyl-5-enolpyruvyl-6-hydroxy-3-cyclohexene-1-carboxylate | cytosol | 2.2.1.9 | - | -
2-succinyl-6-hydroxy-2,4-cyclohexadiene-1-carboxylate synthase | 2-Succinyl-5-enolpyruvyl-6-hydroxy-3-cyclohexene-1-carboxylate → Pyruvate + SHCHC | cytosol | 4.2.99.20 | - | -
O-succinylbenzoate-CoA synthase | SHCHC → H2O + Succinylbenzoate | cytosol | 4.2.1.-, 4.2.1.113 | - | -
2-octaprenyl-6-hydroxyphenol methylase | S-Adenosyl-L-methionine + 2-Octaprenyl-6-hydroxyphenol → S-Adenosyl-homocysteine + H+ + 2-Octaprenyl-6-methoxyphenol | cytosol | 2.1.1.64 | - | -
3-demethylubiquinone-9 3-o-methyltransferase | S-Adenosyl-L-methionine + 2-Octaprenyl-3-methyl-5-hydroxy-6-methoxy-1,4-benzoquinone ⇌ S-Adenosyl-homocysteine + Ubiquinone-8 | cytosol | 2.1.1.64 | - | -
S-adenosyl-L-methionine:3-polyprenylcatechol 1-O-methyltransferase | S-Adenosyl-L-methionine + 3-Polyprenylcatechol ⇌ S-Adenosyl-homocysteine + 2-Polyprenyl-6-methoxyphenol | cytosol | 2.1.1.- | - | -
rxn03397 | S-Adenosyl-L-methionine + 2-Octaprenyl-6-methoxy-1,4-benzoquinone → S-Adenosyl-homocysteine + H+ + 2-Octaprenyl-3-methyl-6-methoxy-1,4-benzoquinone | cytosol | 2.1.1.- | - | -
rxn04674 | S-Adenosyl-L-methionine + Demethylphylloquinone → S-Adenosyl-homocysteine + H+ + Vitamin K1 | cytosol | 2.1.1.- | - | -
s-adenosylmethione:2-demethylmenaquinol methyltransferase | S-Adenosyl-L-methionine + H+ + 2dmmq7 → S-Adenosyl-homocysteine + mql7 | cytosol | 2.1.1.- | - | -

Subsystem: Ubiquinone and other terpenoid-quinone biosynthesis